Pathway: Ribosome biogenesis in eukaryotes - Candidatus Reidiella endopervernicosa
KEGG pathway rev03008
Organism: Candidatus Reidiella endopervernicosa (Prokaryotes > Bacteria > other Gammaproteobacteria > Reidiella)
Genes are placed on KEGG's reference pathway by orthology. The organism may not use every step.
Class: Genetic Information Processing > Translation

Ribosomes are the cellular factories responsible for making proteins. In eukaryotes, ribosome biogenesis involves the production and correct assembly of four rRNAs and about 80 ribosomal proteins. It requires hundreds of factors not present in the mature particle. In the absence of these proteins, ribosome biogenesis is stalled and cell growth is terminated even under optimal growth conditions. The primary pre-rRNA transcript is assembled into the 90S pre-ribosome, which contains both 40S and 60S assembly factors. Within this complex, the pre-rRNA is cleaved. pre-60S ribosomes are subjected to several sequential processing steps in the nucleoplasm involving numerous assembly intermediates before it is exported to the cytoplasm and matured into the 60S ribosomal subunit. The pre-40S ribosome is matured to the small ribosomal subunit in the cytoplasm by cleavage.

Genes:
* rnc (HUE57_12640): ribonuclease III [K03685; EC 3.1.26.3]
* orn (HUE57_13180): oligoribonuclease [K13288; EC 3.1.-.-]
* HUE57_15500: serine protein kinase RIO [K07178; EC 2.7.11.1]
